Enterobacterial common antigen biosynthesis in Sodalis ligni

Class: Bacterial outer membrane biogenesis. Proteins placed by automatic annotation (unreviewed entries).

Member: dTDP-4-amino-4,6-dideoxygalactose transaminase (EC 2.6.1.59). Genes: wecE (EZJ58_3250, A0A4R1NE23)
  dTDP-4-amino-4,6-dideoxy-alpha-D-galactose + 2-oxoglutarate = dTDP-4-dehydro-6-deoxy-alpha-D-glucose + L-glutamate [RHEA:10368]
Member: UDP-N-acetylglucosamine 2-epimerase (non-hydrolyzing) (EC 5.1.3.14). Genes: wecB (EZJ58_3255, A0A4R1NC52)
  UDP-N-acetyl-alpha-D-glucosamine = UDP-N-acetyl-alpha-D-mannosamine [RHEA:17213]
Member: UDP-N-acetyl-D-mannosamine dehydrogenase (EC 1.1.1.336). Genes: wecC (EZJ58_3254, A0A4R1NCJ7)
  UDP-N-acetyl-alpha-D-mannosamine + 2 NAD(+) + H2O = UDP-N-acetyl-alpha-D-mannosaminouronate + 2 NADH + 3 H(+) [RHEA:25780]
Member: UDP-N-acetylglucosamine--undecaprenyl-phosphate N-acetylglucosaminephosphotransferase (EC 2.7.8.33). Genes: wecA (EZJ58_3257, A0A4R1NK06)
  di-trans,octa-cis-undecaprenyl phosphate + UDP-N-acetyl-alpha-D-glucosamine = N-acetyl-alpha-D-glucosaminyl-di-trans,octa-cis-undecaprenyl diphosphate + UMP [RHEA:28090]
Member: TDP-N-acetylfucosamine:lipid II N-acetylfucosaminyltransferase (EC 2.4.1.325). Genes: wecF (EZJ58_3248, A0A4R1NDY3)
  beta-D-ManNAcA-(1->4)-alpha-D-GlcNAc-di-trans,octa-cis-undecaprenyl diphosphate + dTDP-4-acetamido-4,6-dideoxy-alpha-D-galactose = alpha-D-FucNAc4-(1->4)-beta-D-ManNAcA-(1->4)-D-GlcNAc-undecaprenyl diphosphate + dTDP + H(+) [RHEA:28759]
Member: dTDP-4-amino-4,6-dideoxy-D-galactose acyltransferase (EC 2.3.1.210). Genes: wecD (EZJ58_3251, A0A4R1NLJ3)
  dTDP-4-amino-4,6-dideoxy-alpha-D-galactose + acetyl-CoA = dTDP-4-acetamido-4,6-dideoxy-alpha-D-galactose + CoA + H(+) [RHEA:34443]
Other members. Genes: wzzE (EZJ58_3256, A0A4R1NC47), wzyE (EZJ58_3247, A0A4R1NJZ9), wzxE (EZJ58_3249, A0A4V2Q323)
